MapMan bin: Protein homeostasis > ubiquitin-proteasome system > ubiquitin-fold protein deconjugation > ubiquitin deconjugation > UBP deubiquitinase activities > deubiquitinase (UBP22)
Species: Fragaria vesca
Database: MapMan bin assignment (PLAZA 5.0)
Identifier: 19.2.3.1.1.7
Parent bin: Protein homeostasis > ubiquitin-proteasome system > ubiquitin-fold protein deconjugation > ubiquitin deconjugation > UBP deubiquitinase activities

Genes assigned to this bin (2):
- FvH4_2g41240
- FvH4_1g02230
